UMP biosynthesis via salvage pathway in Azonexus fungiphilus

Class: Pyrimidine metabolism. Proteins placed by automatic annotation (unreviewed entries).

Sub-pathway: UMP from uracil
Step 1 of 1: uracil phosphoribosyltransferase (EC 2.4.2.9). Genes: upp (DFR40_2170, A0A495W938)
  UMP + diphosphate = 5-phospho-alpha-D-ribose 1-diphosphate + uracil [RHEA:13017]
